One subsystem of EMBL GEMs Mycoplasma cricetuli ATCC 35279, a genome-scale metabolic model of Mycoplasma cricetuli ATCC 35279: 14 reactions and 17 genes.
The model file names no subsystems; reactions are grouped by the subsystem or pathway that their identifiers have in BiGG, VMH, KEGG or MetaCyc, so a group may be only a fragment of its pathway.

1. Enolase, EC 4.2.1.11
   D-Glycerate 2-phosphate ⇌ H2O + Phosphoenolpyruvate  (cytosol)
   Genes: WP_025755684.1

2. Pyruvate kinase, EC 2.7.1.40
   ADP + H+ + Phosphoenolpyruvate → ATP + Pyruvate  (cytosol)
   Genes: WP_025755124.1

3. L-lactate dehydrogenase, EC 1.1.1.27
   L-Lactate + NAD+ ⇌ H+ + NADH + Pyruvate  (cytosol)
   Genes: WP_025755358.1

4. Pyruvate dehydrogenase, EC 2.3.1.12
   CoA + NAD+ + Pyruvate → Acetyl-CoA + CO2 + NADH  (cytosol)
   Genes: (WP_025755360.1 and WP_025755361.1 and WP_025755362.1) or (WP_025755360.1 and WP_025755361.1 and WP_025755362.1 and WP_025755363.1)

5. Glycine-cleavage complex, EC 1.8.1.4
   NAD+ + Dihydrolipolprotein → H+ + NADH + Lipoylprotein  (cytosol)
   Genes: WP_025755360.1 or WP_025755716.1

6. Phosphoglycerate mutase, EC 5.4.2.12
   D-Glycerate 2-phosphate ⇌ 3-Phospho-D-glycerate  (cytosol)
   Genes: WP_025755144.1

7. Phosphoglycerate kinase, EC 2.7.2.3
   3-Phospho-D-glycerate + ATP ⇌ 3-Phospho-D-glyceroyl phosphate + ADP  (cytosol)
   Genes: WP_025755148.1 or WP_025755483.1

8. Glyceraldehyde-3-phosphate dehydrogenase, EC 1.2.1.59
   Glyceraldehyde 3-phosphate + NAD+ + Phosphate ⇌ 3-Phospho-D-glyceroyl phosphate + H+ + NADH  (cytosol)
   Genes: WP_025755465.1

9. Fructose-bisphosphate aldolase, EC 4.1.2.13
   D-Fructose 1,6-bisphosphate ⇌ Dihydroxyacetone phosphate + Glyceraldehyde 3-phosphate  (cytosol)
   Genes: WP_025755499.1

10. Triose-phosphate isomerase, EC 5.3.1.1
   Dihydroxyacetone phosphate ⇌ Glyceraldehyde 3-phosphate  (cytosol)
   Genes: WP_025755148.1

11. Glucose-6-phosphate phosphatase, EC 3.1.3.9
   D-Glucose 6-phosphate + H2O → D-Glucose + Phosphate  (cytosol)
   Genes: WP_025755638.1

12. Hexokinase (D-glucose:ATP), EC 2.7.1.2
   ATP + D-Glucose → ADP + D-Glucose 6-phosphate + H+  (cytosol)
   Genes: WP_025755669.1

13. Glucose-6-phosphate isomerase, EC 5.3.1.9
   D-Glucose 6-phosphate ⇌ D-Fructose 6-phosphate  (cytosol)
   Genes: WP_036431907.1

14. Phosphofructokinase, EC 2.7.1.11
   ATP + D-Fructose 6-phosphate → ADP + D-Fructose 1,6-bisphosphate + H+  (cytosol)
   Genes: WP_025755491.1

Genes: WP_025755684.1, WP_025755499.1, WP_025755638.1, WP_025755465.1, WP_025755360.1, WP_025755716.1, WP_025755669.1, WP_025755358.1, WP_025755361.1, WP_025755362.1, WP_025755363.1, WP_025755491.1, WP_036431907.1, WP_025755148.1, WP_025755483.1, WP_025755144.1, WP_025755124.1

Subsystem: Glycolysis / Gluconeogenesis